Organism: Commensalibacter melissae AMU001, genome GCF_003691365.1 (Alphaproteobacteria); 2 of 3 orthologous groups of one pathway present.

- LipA, Lipoate synthase (COG0320; EC 2.8.1.8): D9V35_RS04845 (WP_122123601.1, 311 aa)
- LipB, Lipoate-protein ligase B (COG0321; EC 2.3.1.181): D9V35_RS00665 (WP_122122889.1, 240 aa)
Not found in this genome: LplA (COG0095)

Pathway or system: Lipoate biosynthesis.
